Cationic antimicrobial peptide (CAMP) resistance - Agromyces protaetiae
KEGG pathway agf01503
Organism: Agromyces protaetiae (Prokaryotes > Bacteria > Actinomycetota > Agromyces)
The steps and any description are KEGG's general ones. This genome's genes are matched to them by orthology.
Only part of this genome's gene assignments is listed here.
Class: Human Diseases > Drug resistance: antimicrobial

Cationic antimicrobial peptides (CAMPs) play an important role in host defense against microbial infection and are key components of the innate immune response. These are found among all classes of life ranging from prokaryotes to humans. In addition to the natural peptides, thousands of synthetic variants have been produced. CAMPs weaken the integrity of the bacterial inner and outer membranes and subsequently kill bacterial cells. On the other hand, bacteria have developed a number of mechanisms against CAMPs. These resistance mechanisms include decreased affinity to CAMPs by substitution of anionic cell surface constituents with cationic molecules; biosynthesis and crosslinking of cell envelope components; external trapping mechanisms that bind or neutralize the CAMPs by direct secretion of proteins, or the release of CAMPs binding molecules from the host cell surface; membrane efflux pumps; and production of peptidases.

## Interactions and regulation (reference wiring, genes placed by orthology)
  Key: -> activation, -| inhibition, => induced expression, =| repressed expression, --- binding, -+- dissociation, ..> indirect effect, -/- lost interaction, ... state change.
  ET445_15755 [lpxA] -> KDO2-lipid A

## Genes
  ET445_15755: acyl-ACP--UDP-N-acetylglucosamine O-acyltransferase [K00677; EC 2.3.1.129]
  ET445_03835: peptidylprolyl isomerase [K03767; EC 5.2.1.8]
  ET445_02205: PDZ domain-containing protein [K04771; EC 3.4.21.107]
